Methylamine degradation in Lihuaxuella thermophila

Class: One-carbon metabolism. Proteins placed by automatic annotation (unreviewed entries).

Other members. Genes: SAMN05444955_11083 (A0A1H8G7C6)
